# Protein biosynthesis > mRNA quality control

Organism: Vanilla planifolia
Source: MapMan bin assignment (PLAZA 5.0)

Protein biosynthesis > mRNA quality control > Exon Junction complex (EJC) (14):
- HPP92_002226
- HPP92_027055
- HPP92_009103
- HPP92_020677
- HPP92_010948
- HPP92_019110
- HPP92_002179
- HPP92_019221
- HPP92_014889
- HPP92_014893
- HPP92_009361
- HPP92_011420
- HPP92_003156
- HPP92_012608

Protein biosynthesis > mRNA quality control > NMD Nonsense-Mediated Decay (13):
- HPP92_002978
- HPP92_004463
- HPP92_004491
- HPP92_005443
- HPP92_012733
- HPP92_012734
- HPP92_012817
- HPP92_014871
- HPP92_014919
- HPP92_016191
- HPP92_017237
- HPP92_023797
- HPP92_025769

Protein biosynthesis > mRNA quality control > NGD No-Go Decay (8):
HPP92_010927, HPP92_010928, HPP92_011793, HPP92_012011, HPP92_013529, HPP92_015074, HPP92_020873, HPP92_028114

Identifier: 17.3
Parent bin: Protein biosynthesis
Child terms with annotated genes: Protein biosynthesis > mRNA quality control > Exon Junction complex (EJC) (14); Protein biosynthesis > mRNA quality control > NMD Nonsense-Mediated Decay (13); Protein biosynthesis > mRNA quality control > NGD No-Go Decay (8)
